MapMan bin: amino acid metabolism > synthesis > histidine > phosphoribosylformimino-5-aminoimidazole carboxamide ribotide isomerase (BBM II);amino acid metabolism
Species: Chlamydomonas reinhardtii
Database: MapMan bin assignment (MapMan 3, JGI v5.5)
Parent bin: amino acid metabolism > synthesis > histidine
Child terms with annotated genes: amino acid metabolism > synthesis > histidine > phosphoribosylformimino-5-aminoimidazole carboxamide ribotide isomerase (BBM II);amino acid metabolism > synthesis (1)

amino acid metabolism > synthesis > histidine > phosphoribosylformimino-5-aminoimidazole carboxamide ribotide isomerase (BBM II);amino acid metabolism > synthesis (1):
- CHLRE_11g481500v5 (uncharacterized protein)
